Disease: spondylometaphyseal dysplasia corner fracture type
Species: Mus musculus
Database: Rat Genome Database disease ontology annotations
Description: A spondylometaphyseal dysplasia characterized by flake-like, triangular, or curvilinear ossification centers at the edges of irregular metaphyses that simulate fractures that has material basis in heterozygous mutation in FN1 on chromosome 2q35.
Identifier: DOID:0112297
Synonyms: SMDCF; spondylometaphyseal dysplasia, Sutcliffe type
Parent terms: is a autosomal dominant disease; is a spondylometaphyseal dysplasia; is a Tibial Fractures; is a Growth Disorders
Evidence codes: ISO sequence orthology

Genes annotated directly (2):
- Col2a1 (collagen, type II, alpha 1): ISO from ClinVar PMID:17078022
- Fn1 (fibronectin 1): ISO from OMIM; ISO from ClinVar PMID:1677003
